Organism: Pseudidiomarina donghaiensis. Proteins placed by automatic annotation (unreviewed entries).

Member: aconitate hydratase (EC 4.2.1.3); 2-methylisocitrate dehydratase (EC 4.2.1.99). Genes: acnB (CWE24_01510, A0A432XKG5)
  citrate = D-threo-isocitrate [RHEA:10336]
  (2S,3R)-3-hydroxybutane-1,2,3-tricarboxylate = 2-methyl-cis-aconitate + H2O [RHEA:17941]
Member: methylisocitrate lyase (EC 4.1.3.30). Genes: prpB (CWE24_11315, A0A432XCV9)
  (2S,3R)-3-hydroxybutane-1,2,3-tricarboxylate = pyruvate + succinate [RHEA:16809]

Pathway: propanoate degradation (organic acid metabolism) in Pseudidiomarina donghaiensis.
